Organism: Duncaniella sp. C9, genome GCF_004803935.1 (Bacteroidota); 1 of 12 orthologous groups of one pathway present.

- ThiF, Molybdopterin biosynthesis adenylyltransferase (COG0476; EC 2.7.7.80): E7745_RS02705 (WP_123398474.1, 258 aa)
Not found in this genome: ModA (COG0725), ModB (COG4149), ModC (COG4148), MoaA (COG2896), MoaC (COG0315), MoaE (COG0314), MoaD (COG1977), MobA (COG0746), MobB (COG1763), MoeA (COG0303), MoaB (COG0521)

Pathway or system: Molybdopterin biosynthesis.
